D-tagatose 6-phosphate degradation in Christensenella hongkongensis

Class: Carbohydrate metabolism. Proteins placed by automatic annotation (unreviewed entries).

Sub-pathway: D-glyceraldehyde 3-phosphate and glycerone phosphate from D-tagatose 6-phosphate
Step 1 of 2: tagatose-6-phosphate kinase (EC 2.7.1.144). Genes: CHK_1296 (A0A0M2NFD9)
  D-tagatofuranose 6-phosphate + ATP = D-tagatofuranose 1,6-bisphosphate + ADP + H(+) [RHEA:12420]
